# Redox homeostasis > ascorbate-based redox regulation > ascorbate metabolism > L-galactose biosynthesis pathway > L-galactose-1-phosphate phosphatase (VTC4)

Organism: Cucumis sativus
Source: MapMan bin assignment (MapMan store resource 536)

Genes assigned to this bin (2):
- csav3_1g017100
- csav3_6g048460

Identifier: 10.5.8.1.6
Parent bin: Redox homeostasis > ascorbate-based redox regulation > ascorbate metabolism > L-galactose biosynthesis pathway
